EMBL GEMs Dermatophilus congolensis DSM 44180 NBRC 105199: Glycolysis / Gluconeogenesis
Organism: Dermatophilus congolensis DSM 44180 NBRC 105199
25 reactions and 30 genes.
The model file names no subsystems; reactions are grouped by the subsystem or pathway that their identifiers have in BiGG, VMH, KEGG or MetaCyc, so a group may be only a fragment of its pathway.

1. Alcohol dehydrogenase (ethanol, NADP), EC 1.1.1.1, 1.1.1.184, 1.1.1.2
   Ethanol + Nicotinamide adenine dinucleotide phosphate <-> Acetaldehyde + H+ + Nicotinamide adenine dinucleotide phosphate - reduced  (cytosol)

2. Enolase, EC 4.2.1.11
   D-Glycerate 2-phosphate <-> H2O + Phosphoenolpyruvate  (cytosol)
   Genes: eno [WP_028326623_1]

3. Pyruvate kinase, EC 2.7.1.40
   ADP + H+ + Phosphoenolpyruvate -> ATP + Pyruvate  (cytosol)
   Genes: pyk [WP_028326342_1] or fabF [WP_028327743_1]

4. L-lactate dehydrogenase, EC 1.1.1.27
   L-Lactate + Nicotinamide adenine dinucleotide <-> H+ + Nicotinamide adenine dinucleotide - reduced + Pyruvate  (cytosol)
   Genes: CKV89_RS02265 [WP_034401317_1]

5. Pyruvate dehydrogenase, EC 2.3.1.12
   Coenzyme A + Nicotinamide adenine dinucleotide + Pyruvate -> Acetyl-CoA + CO2 + Nicotinamide adenine dinucleotide - reduced  (cytosol)
   Genes: (sucB [WP_028326366_1] and lpdA [WP_028326473_1] and WP_084441322.1) or (CKV89_RS06070 [WP_028327971_1] and CKV89_RS06065 [WP_028327972_1] and lpdA [WP_028327973_1]) or (CKV89_RS06070 [WP_028327971_1] and CKV89_RS06065 [WP_028327972_1] and lpdA [WP_028327973_1] and pdhA [WP_034401660_1])

6. Phosphoenolpyruvate synthase, EC 2.7.9.2
   ATP + H2O + Pyruvate -> AMP + 2 H+ + Phosphoenolpyruvate + Phosphate  (cytosol)
   Genes: CKV89_RS01580 [WP_051277549_1]

7. Glycine-cleavage complex, EC 1.8.1.4
   Nicotinamide adenine dinucleotide + Dihydrolipolprotein -> H+ + Nicotinamide adenine dinucleotide - reduced + Lipoylprotein  (cytosol)
   Genes: lpdA [WP_028327973_1]

8. PEPCK re, EC 4.1.1.32
   GTP + Oxaloacetate -> CO2 + GDP + Phosphoenolpyruvate  (cytosol)
   Genes: CKV89_RS02320 [WP_028327441_1]

9. Phosphoglycerate mutase, EC 5.4.2.12
   D-Glycerate 2-phosphate <-> 3-Phospho-D-glycerate  (cytosol)
   Genes: CKV89_RS04270 [WP_028327150_1] or WP_051277766.1 or WP_084440957.1

10. Phosphoglycerate kinase, EC 2.7.2.3
   3-Phospho-D-glycerate + ATP <-> 3-Phospho-D-glyceroyl phosphate + ADP  (cytosol)
   Genes: CKV89_RS08645 [WP_028326326_1]

11. Glyceraldehyde-3-phosphate dehydrogenase, EC 1.2.1.59
   Glyceraldehyde 3-phosphate + Nicotinamide adenine dinucleotide + Phosphate <-> 3-Phospho-D-glyceroyl phosphate + H+ + Nicotinamide adenine dinucleotide - reduced  (cytosol)
   Genes: gap [WP_028326327_1]

12. Fructose 6-phosphate aldolase, EC 4.1.2
   D-Fructose 6-phosphate <-> Dihydroxyacetone + Glyceraldehyde 3-phosphate  (cytosol)

13. Fructose-bisphosphate aldolase, EC 4.1.2.13
   D-Fructose 1,6-bisphosphate <-> Dihydroxyacetone phosphate + Glyceraldehyde 3-phosphate  (cytosol)
   Genes: fbaA [WP_028326789_1]

14. Triose-phosphate isomerase, EC 5.3.1.1
   Dihydroxyacetone phosphate <-> Glyceraldehyde 3-phosphate  (cytosol)
   Genes: tpiA [WP_028326325_1]

15. Fructose-bisphosphatase, EC 3.1.3.11
   D-Fructose 1,6-bisphosphate + H2O -> D-Fructose 6-phosphate + Phosphate  (cytosol)
   Genes: hisN [WP_028326455_1]

16. Phosphofructokinase, EC 2.7.1.11
   ATP + D-Fructose 6-phosphate -> ADP + D-Fructose 1,6-bisphosphate + H+  (cytosol)
   Genes: CKV89_RS08095 [WP_028326237_1] or pfkB [WP_028327757_1] or WP_084441249.1

17. Glucose-6-phosphate isomerase, EC 5.3.1.9
   D-Glucose 6-phosphate <-> D-Fructose 6-phosphate  (cytosol)
   Genes: pgi [WP_028327969_1]

18. Glucose-6-phosphate phosphatase, EC 3.1.3.9
   D-Glucose 6-phosphate + H2O -> D-Glucose + Phosphate  (cytosol)
   Genes: CKV89_RS02875 [WP_084441188_1]

19. Hexokinase (D-glucose:ATP), EC 2.7.1.2
   ATP + D-Glucose -> ADP + D-Glucose 6-phosphate + H+  (cytosol)
   Genes: CKV89_RS09185 [WP_028326419_1]

20. 1,4-alpha-glucan branching enzyme (glycogen -> bglycogen), EC 2.4.1.18
   Glycogen -> Branching glycogen  (cytosol)
   Genes: glgB [WP_051277481_1]

21. Glycogen phosphorylase, EC 2.4.1.1
   Branching glycogen + Phosphate -> D-Glucose 1-phosphate  (cytosol)
   Genes: CKV89_RS11345 [WP_084440883_1]

22. Glucose-1-phosphate adenylyltransferase, EC 2.7.7.27
   ATP + D-Glucose 1-phosphate + H+ -> ADPglucose + Diphosphate  (cytosol)
   Genes: glgC [WP_028326293_1]

23. Glycogen synthase (ADPGlc), EC 2.4.1.21
   ADPglucose -> ADP + Glycogen + H+  (cytosol)

24. Glycogen phosphorylase
   Glycogen + Phosphate -> D-Glucose 1-phosphate  (cytosol)
   Genes: glgB [WP_051277481_1] or CKV89_RS11345 [WP_084440883_1]

25. Glycogen debranching enzyme (bglycogen -> glycogen), EC 2.4.1.18
   Branching glycogen -> Glycogen  (cytosol)
   Genes: glgX [WP_084441342_1]